Gut microbiome atlas model msp_0314: Thiamine metabolism
Organism: unclassified Christensenellaceae-Catabacteriaceae (metagenomic species pangenome msp_0314)
9 reactions.
The model file names no subsystems; reactions are grouped by the subsystem or pathway that their identifiers have in BiGG, VMH, KEGG or MetaCyc, so a group may be only a fragment of its pathway.

1. ATP:4-amino-5-hydroxymethyl-2-methylpyrimidine 5-phosphotransferase (rxn02484), EC 2.7.1.49
   ATP + Toxopyrimidine => ADP + 4-Amino-5-phosphomethyl-2-methylpyrimidine  (cytosol)

2. ATP:4-amino-2-methyl-5-phosphomethylpyrimidine phosphotransferase (rxn03108), EC 2.7.4.7
   ATP + 4-Amino-5-phosphomethyl-2-methylpyrimidine <=> ADP + 4-Amino-2-methyl-5-diphosphomethylpyrimidine  (cytosol)

3. 2-Methyl-4-amino-5-hydroxymethylpyrimidine-diphosphate:4-methyl-5- (rxn02305), EC 2.5.1.3
   H+ + 4-Methyl-5--2-phosphoethyl-thiazole + 4-Amino-2-methyl-5-diphosphomethylpyrimidine <=> PPi + Thiamine phosphate  (cytosol)

4. thiamin phosphatase, extracellular (rxn01539), EC 3.1.3.-, 3.1.3.2
   H2O + Thiamine phosphate => Phosphate + H+ + Thiamin  (cytosol)

5. ATP:thiamin pyrophosphotransferase (rxn00440), EC 2.7.6.2
   ATP + Thiamin => AMP + TPP  (cytosol)

6. Thiamin diphosphate phosphohydrolase (rxn00436), EC 3.6.1.15
   H2O + TPP => Phosphate + H+ + Thiamine phosphate  (cytosol)

7. ATP:thiamin pyrophosphotransferase (rxn00437), EC 2.7.4.15, 2.7.6.2
   ATP + TPP <=> ADP + Thiamin triphosphate  (cytosol)

8. 1-Deoxy-D-xylulose-5-phosphate pyruvate-lyase (carboxylating) (rxn03909), EC 2.2.1.7
   Pyruvate + H+ + Glyceraldehyde3-phosphate => CO2 + 1-deoxy-D-xylulose5-phosphate  (cytosol)

9. L-cysteine:[ThiI] sulfurtransferase (rxn07292), EC 2.8.1.7
   L-Cysteine + C15811 <=> L-Alanine + C15812  (cytosol)